A KEGG organism pathway
Organism: Lacrimispora sinapis (Prokaryotes > Bacteria > Clostridia > Lacrimispora)
Genes are placed on KEGG's reference pathway by orthology. The organism may not use every step.
Only part of this genome's gene assignments is listed here.

[Reaction sequence 1]
1) L-Serine <=> O-Acetyl-L-serine. L-Serine + Acetyl-CoA <=> O-Acetyl-L-serine + CoA (R00586, EC 2.3.1.30). Catalysed by serine O-acetyltransferase: cysE (VIG27_01785).
2) O-Acetyl-L-serine + Hydrogen sulfide => L-Cysteine. O-Acetyl-L-serine + Hydrogen sulfide <=> L-Cysteine + Acetate (R00897, EC 2.5.1.47). Catalysed by cysteine synthase: VIG27_10765.

[Further reactions]
- L-Methionine => S-Adenosyl-L-methionine. Orthophosphate + Diphosphate + S-Adenosyl-L-methionine <=> ATP + L-Methionine + H2O (R00177, EC 2.5.1.6). Catalysed by S-adenosylmethionine synthetase: metK (VIG27_15930), metK (VIG27_16770).
- S-Adenosylmethioninamine => 5'-Methylthioadenosine. S-Adenosylmethioninamine + Putrescine <=> 5'-Methylthioadenosine + Spermidine (R01920, EC 2.5.1.16). Catalysed by spermidine synthase: speE (VIG27_01755).
- 5'-Methylthioadenosine => S-Methyl-5-thio-D-ribose 1-phosphate. 5'-Methylthioadenosine + Orthophosphate <=> Adenine + S-Methyl-5-thio-D-ribose 1-phosphate (R01402, EC 2.4.2.28). Catalysed by purine-nucleoside/S-methyl-5'-thioadenosine phosphorylase / adenosine deaminase: pgeF (VIG27_09025).
- L-Aspartate => 4-Phospho-L-aspartate. ATP + L-Aspartate <=> ADP + 4-Phospho-L-aspartate (R00480, EC 2.7.2.4). Catalysed by aspartate kinase: VIG27_12745.
- 4-Phospho-L-aspartate => L-Aspartate 4-semialdehyde. L-Aspartate 4-semialdehyde + Orthophosphate + NADP+ <=> 4-Phospho-L-aspartate + NADPH + H+ (R02291, EC 1.2.1.11). Catalysed by aspartate-semialdehyde dehydrogenase: asd (VIG27_08100).
- L-Homoserine <=> O-Succinyl-L-homoserine. Succinyl-CoA + L-Homoserine <=> CoA + O-Succinyl-L-homoserine (R01777, EC 2.3.1.46). Catalysed by homoserine O-succinyltransferase/O-acetyltransferase: metA (VIG27_03470).
- L-Homoserine => O-Acetyl-L-homoserine. Acetyl-CoA + L-Homoserine <=> CoA + O-Acetyl-L-homoserine (R01776, EC 2.3.1.31). Catalysed by homoserine O-succinyltransferase/O-acetyltransferase: metA.
- Mercaptopyruvate => 3-Mercaptolactate. 3-Mercaptolactate + NAD+ <=> Mercaptopyruvate + NADH + H+ (R03104, EC 1.1.1.27). Catalysed by L-lactate dehydrogenase: VIG27_05330.
- L-Serine => Dehydroalanine. L-Serine <=> Dehydroalanine + H2O (R00590, EC 4.3.1.17). Catalysed by L-serine dehydratase: sdaAB (VIG27_13385), sdaAA (VIG27_13390).
- O-Phospho-L-serine <=> 3-Phosphonooxypyruvate. O-Phospho-L-serine + 2-Oxoglutarate <=> 3-Phosphonooxypyruvate + L-Glutamate (R04173, EC 2.6.1.52). Catalysed by phosphoserine aminotransferase: serC (VIG27_02825).
- O-Phospho-L-serine => L-Cysteine. O-Phospho-L-serine + Hydrogen sulfide <=> L-Cysteine + Orthophosphate (R07274, EC 2.5.1.47). Catalysed by cysteine synthase: VIG27_10765.

The pathway described above: Cysteine and methionine metabolism - Lacrimispora sinapis
KEGG pathway lsia00270
Class: Metabolism > Amino acid metabolism

[Modules complete in this genome]
- Cysteine biosynthesis, serine => cysteine (M00021)
